Glycerophospholipid metabolism in Leuconostoc kimchii IMSNU 11154
Subsystem of EMBL GEMs Leuconostoc kimchii IMSNU 11154, a genome-scale metabolic model of Leuconostoc kimchii IMSNU 11154. It holds 55 reactions and 9 genes.
The model file names no subsystems; reactions are grouped by the subsystem or pathway that their identifiers have in BiGG, VMH, KEGG or MetaCyc, so a group may be only a fragment of its pathway.

reaction | equation | compartment | EC | gene rule | PMID
2AGPEAT141: 2-acyl-glycerophospho-ethanolamine acyltransferase (n-C14:1) | 2-Acyl-sn-glycero-3-phosphoethanolamine (n-C14:1) + ATP + Tetradecenoate (n-C14:1) → AMP + Phosphatidylethanolamine (ditetradec-7-enoyl, n-C14:1) + Diphosphate | cytosol | - | - | -
DAGK160: Diacylglycerol kinase (n-C16:0) | 1,2-Diacyl-sn-glycerol (dihexadecanoyl, n-C16:0) + ATP → ADP + H+ + 1,2-dihexadecanoyl-sn-glycerol 3-phosphate | cytosol | 2.7.1.107 | WP_013103691.1 or WP_013104099.1 | -
DASYN160: CDP-diacylglycerol synthetase (n-C16:0) | CTP + H+ + 1,2-dihexadecanoyl-sn-glycerol 3-phosphate → CDP-1,2-dihexadecanoylglycerol + Diphosphate | cytosol | 2.7.7.41 | WP_013103806.1 | -
CDPPT160 | CDP-1,2-dihexadecanoylglycerol + Myo-Inositol → CMP + H+ + Phosphatidyl 1D myo inositol | cytosol | - | - | -
PSSA160: Phosphatidylserine syntase (n-C16:0) | CDP-1,2-dihexadecanoylglycerol + L-Serine → CMP + H+ + Phosphatidylserine (dihexadecanoyl, n-C16:0) | cytosol | 2.7.8.8 | - | -
PSD160: Phosphatidylserine decarboxylase (n-C16:0) | H+ + Phosphatidylserine (dihexadecanoyl, n-C16:0) → CO2 + Phosphatidylethanolamine (dihexadecanoyl, n-C16:0) | cytosol | 4.1.1.65 | - | -
LPLIPAL2E120: Lysophospholipase L2 (2-acylglycerophosphoethanolamine, n-C12:0) | 2-Acyl-sn-glycero-3-phosphoethanolamine (n-C12:0) + H2O → Dodecanoate (n-C12:0) + Sn-Glycero-3-phosphoethanolamine + H+ | cytosol | - | - | -
GPDDA2: Glycerophosphodiester phosphodiesterase (Glycerophosphoethanolamine) | Sn-Glycero-3-phosphoethanolamine + H2O → Ethanolamine + Glycerol 3-phosphate + H+ | cytosol | 3.1.4.46 | WP_013102724.1 or WP_013102746.1 or WP_013104002.1 | -
G3PAT120: Glycerol-3-phosphate acyltransferase (C12:0) | Dodecanoyl-ACP (n-C12:0ACP) + Glycerol 3-phosphate → 1-dodecanoyl-sn-glycerol 3-phosphate + Acyl carrier protein | cytosol | 2.3.1.15 | WP_041773492.1 | -
AGPAT120: 1-tetradecanoyl-sn-glycerol 3-phosphate O-acyltransferase (n-C12:0) | 1-dodecanoyl-sn-glycerol 3-phosphate + Dodecanoyl-ACP (n-C12:0ACP) → Acyl carrier protein + 1,2-didodecanoyl-sn-glycerol 3-phosphate | cytosol | 2.3.1.51 | - | -
DASYN120: CDP-diacylglycerol synthetase (n-C12:0) | CTP + H+ + 1,2-didodecanoyl-sn-glycerol 3-phosphate → CDP-1,2-didodecanoylglycerol + Diphosphate | cytosol | 2.7.7.41 | WP_013103806.1 | -
PSSA120: Phosphatidylserine syntase (n-C12:0) | CDP-1,2-didodecanoylglycerol + L-Serine → CMP + H+ + Phosphatidylserine (didodecanoyl, n-C12:0) | cytosol | 2.7.8.8 | - | -
PSD120: Phosphatidylserine decarboxylase (n-C12:0) | H+ + Phosphatidylserine (didodecanoyl, n-C12:0) → CO2 + Phosphatidylethanolamine (didodecanoyl, n-C12:0) | cytosol | 4.1.1.65 | - | -
G3PAT140: Glycerol-3-phosphate acyltransferase (C14:0) | Glycerol 3-phosphate + Myristoyl-ACP (n-C14:0ACP) → 1-tetradecanoyl-sn-glycerol 3-phosphate + Acyl carrier protein | cytosol | 2.3.1.15 | WP_041773492.1 | -
AGPAT140: 1-tetradecanoyl-sn-glycerol 3-phosphate O-acyltransferase (n-C14:0) | 1-tetradecanoyl-sn-glycerol 3-phosphate + Myristoyl-ACP (n-C14:0ACP) → Acyl carrier protein + 1,2-ditetradecanoyl-sn-glycerol 3-phosphate | cytosol | 2.3.1.51 | - | -
DASYN140: CDP-diacylglycerol synthetase (n-C14:0) | CTP + H+ + 1,2-ditetradecanoyl-sn-glycerol 3-phosphate → CDP-1,2-ditetradecanoylglycerol + Diphosphate | cytosol | 2.7.7.41 | WP_013103806.1 | -
PSSA140: Phosphatidylserine syntase (n-C14:0) | CDP-1,2-ditetradecanoylglycerol + L-Serine → CMP + H+ + Phosphatidylserine (ditetradecanoyl, n-C14:0) | cytosol | - | - | -
PSD140: Phosphatidylserine decarboxylase (n-C14:0) | H+ + Phosphatidylserine (ditetradecanoyl, n-C14:0) → CO2 + Phosphatidylethanolamine (ditetradecanoyl, n-C14:0) | cytosol | - | - | -
G3PAT160: Glycerol-3-phosphate acyltransferase (C16:0) | Glycerol 3-phosphate + Palmitoyl-ACP (n-C16:0ACP) → 1-hexadecanoyl-sn-glycerol 3-phosphate + Acyl carrier protein | cytosol | 2.3.1.15 | WP_013103946.1 or WP_041773492.1 | -
AGPAT160: 1-hexadecanoyl-sn-glycerol 3-phosphate O-acyltransferase (n-C16:0) | 1-hexadecanoyl-sn-glycerol 3-phosphate + Palmitoyl-ACP (n-C16:0ACP) → Acyl carrier protein + 1,2-dihexadecanoyl-sn-glycerol 3-phosphate | cytosol | 2.3.1.51 | - | -
G3PAT161: Glycerol-3-phosphate acyltransferase (C16:1) | Glycerol 3-phosphate + Cis-hexadec-9-enoyl-[acyl-carrier protein] (n-C16:1) → 1-hexadec-9-enoyl-sn-glycerol 3-phosphate + Acyl carrier protein | cytosol | 2.3.1.15 | WP_013103946.1 or WP_041773492.1 | -
AGPAT161: 1-hexadec-7-enoyl-sn-glycerol 3-phosphate O-acyltransferase (n-C16:1) | 1-hexadec-9-enoyl-sn-glycerol 3-phosphate + Cis-hexadec-9-enoyl-[acyl-carrier protein] (n-C16:1) → Acyl carrier protein + 1,2-dihexadec-9-enoyl-sn-glycerol 3-phosphate | cytosol | 2.3.1.51 | - | -
DASYN161: CDP-diacylglycerol synthetase (n-C16:1) | CTP + H+ + 1,2-dihexadec-9-enoyl-sn-glycerol 3-phosphate → CDP-1,2-dihexadec-9-enoylglycerol + Diphosphate | cytosol | 2.7.7.41 | WP_013103806.1 | -
PGSA161: Phosphatidylglycerol synthase (n-C16:1) | CDP-1,2-dihexadec-9-enoylglycerol + Glycerol 3-phosphate → CMP + H+ + Phosphatidylglycerophosphate (dihexadec-9-enoyl, n-C16:1) | cytosol | 2.7.8.5 | - | -
G3PAT180: Glycerol-3-phosphate acyltransferase (C18:0) | Glycerol 3-phosphate + Octadecanoyl-ACP (n-C18:0ACP) → 1-octadecanoyl-sn-glycerol 3-phosphate + Acyl carrier protein | cytosol | 2.3.1.15 | WP_013103946.1 or WP_041773492.1 | -
AGPAT180: 1-octadecanoyl-sn-glycerol 3-phosphate O-acyltransferase (n-C18:0) | 1-octadecanoyl-sn-glycerol 3-phosphate + Octadecanoyl-ACP (n-C18:0ACP) → Acyl carrier protein + 1,2-dioctadecanoyl-sn-glycerol 3-phosphate | cytosol | 2.3.1.51 | - | -
DASYN180: CDP-diacylglycerol synthetase (n-C18:0) | CTP + H+ + 1,2-dioctadecanoyl-sn-glycerol 3-phosphate → CDP-1,2-dioctadecanoylglycerol + Diphosphate | cytosol | 2.7.7.41 | WP_013103806.1 | -
PSSA180: Phosphatidylserine syntase (n-C18:0) | CDP-1,2-dioctadecanoylglycerol + L-Serine → CMP + H+ + Phosphatidylserine (dioctadecanoyl, n-C18:0) | cytosol | 2.7.8.8 | - | -
PSD180: Phosphatidylserine decarboxylase (n-C18:0) | H+ + Phosphatidylserine (dioctadecanoyl, n-C18:0) → CO2 + Phosphatidylethanolamine (dioctadecanoyl, n-C18:0) | cytosol | 4.1.1.65 | - | -
G3PAT181: Glycerol-3-phosphate acyltransferase (C18:1) | Glycerol 3-phosphate + Cis-octadec-11-enoyl-[acyl-carrier protein] (n-C18:1) → 1-octadec-11-enoyl-sn-glycerol 3-phosphate + Acyl carrier protein | cytosol | 2.3.1.15 | WP_013103946.1 or WP_041773492.1 | -
AGPAT181: 1-octadec-7-enoyl-sn-glycerol 3-phosphate O-acyltransferase (n-C18:1) | 1-octadec-11-enoyl-sn-glycerol 3-phosphate + Cis-octadec-11-enoyl-[acyl-carrier protein] (n-C18:1) → Acyl carrier protein + 1,2-dioctadec-11-enoyl-sn-glycerol 3-phosphate | cytosol | 2.3.1.51 | - | -
DASYN181: CDP-diacylglycerol synthetase (n-C18:1) | CTP + H+ + 1,2-dioctadec-11-enoyl-sn-glycerol 3-phosphate → CDP-1,2-dioctadec-11-enoylglycerol + Diphosphate | cytosol | 2.7.7.41 | WP_013103806.1 | -
PGSA181: Phosphatidylglycerol synthase (n-C18:1) | CDP-1,2-dioctadec-11-enoylglycerol + Glycerol 3-phosphate → CMP + H+ + Phosphatidylglycerophosphate (dioctadec-11-enoyl, n-C18:1) | cytosol | 2.7.8.5 | - | -
PSSA181: Phosphatidylserine syntase (n-C18:1) | CDP-1,2-dioctadec-11-enoylglycerol + L-Serine → CMP + H+ + Phosphatidylserine (dioctadec-11-enoyl, n-C18:1) | cytosol | 2.7.8.8 | - | -
PSD181: Phosphatidylserine decarboxylase (n-C18:1) | H+ + Phosphatidylserine (dioctadec-11-enoyl, n-C18:1) → CO2 + Phosphatidylethanolamine (dioctadec-11-enoyl, n-C18:1) | cytosol | 4.1.1.65 | - | -
G3PD1: Glycerol-3-phosphate dehydrogenase (NAD) | Glycerol 3-phosphate + NAD+ ⇌ Dihydroxyacetone phosphate + H+ + NADH | cytosol | 1.1.1.94 | WP_013103798.1 | -
LPLIPAL2E140: Lysophospholipase L2 (2-acylglycerophosphoethanolamine, n-C14:0) | 2-Acyl-sn-glycero-3-phosphoethanolamine (n-C14:0) + H2O → Sn-Glycero-3-phosphoethanolamine + H+ + Tetradecanoate (n-C14:0) | cytosol | - | - | -
LPLIPAL2E160: Lysophospholipase L2 (2-acylglycerophosphoethanolamine, n-C16:0) | 2-Acyl-sn-glycero-3-phosphoethanolamine (n-C16:0) + H2O → Sn-Glycero-3-phosphoethanolamine + H+ + Hexadecanoate (n-C16:0) | cytosol | 3.1.1.5 | - | -
LPLIPAL2E180: Lysophospholipase L2 (2-acylglycerophosphoethanolamine, n-C18:0) | 2-Acyl-sn-glycero-3-phosphoethanolamine (n-C18:0) + H2O → Sn-Glycero-3-phosphoethanolamine + H+ + Octadecanoate (n-C18:0) | cytosol | 3.1.1.5 | - | -
LPLIPAL2E181: Lysophospholipase L2 (2-acylglycerophosphoethanolamine, n-C18:1) | 2-Acyl-sn-glycero-3-phosphoethanolamine (n-C18:1) + H2O → Sn-Glycero-3-phosphoethanolamine + H+ + Octadecenoate (n-C18:1) | cytosol | - | - | -
2AGPEAT181: 2-acyl-glycerophospho-ethanolamine acyltransferase (n-C18:1) | 2-Acyl-sn-glycero-3-phosphoethanolamine (n-C18:1) + ATP + Octadecenoate (n-C18:1) → AMP + Phosphatidylethanolamine (dioctadec-11-enoyl, n-C18:1) + Diphosphate | cytosol | - | - | -
LPLIPAL2G161: Lysophospholipase L2 (2-acylglycerophosphoglycerol, n-C16:1) | 2-Acyl-sn-glycero-3-phosphoglycerol (n-C16:1) + H2O → Glycerophosphoglycerol + H+ + Hexadecenoate (n-C16:1) | cytosol | - | - | -
GPDDA4: Glycerophosphodiester phosphodiesterase (Glycerophosphoglycerol) | Glycerophosphoglycerol + H2O → Glycerol + Glycerol 3-phosphate + H+ | cytosol | 3.1.4.46 | WP_013102724.1 or WP_013102746.1 or WP_013104002.1 | -
LPLIPAL2G181: Lysophospholipase L2 (2-acylglycerophosphoglycerol, n-C18:1) | 2-Acyl-sn-glycero-3-phosphoglycerol (n-C18:1) + H2O → Glycerophosphoglycerol + H+ + Octadecenoate (n-C18:1) | cytosol | - | - | -
PAPA160pp: Phosphatidate phosphatase (periplasmic, n-C16:0) | H2O + 1,2-dihexadecanoyl-sn-glycerol 3-phosphate → 1,2-Diacyl-sn-glycerol (dihexadecanoyl, n-C16:0) + Phosphate | periplasm | 3.1.3.4 | - | -
PGPP161pp: Phosphatidylglycerol phosphate phosphatase (periplasm, n-C16:1) | H2O + Phosphatidylglycerophosphate (dihexadec-9-enoyl, n-C16:1) → Phosphatidylglycerol (dihexadec-9-enoyl, n-C16:1) + Phosphate | periplasm | 3.1.3.27 | - | -
PLIPA1G161pp: Phospholipase A1 (phosphatidylglycerol, n-C16:1) (periplasm) | H2O + Phosphatidylglycerol (dihexadec-9-enoyl, n-C16:1) → 2-Acyl-sn-glycero-3-phosphoglycerol (n-C16:1) + H+ + Hexadecenoate (n-C16:1) | periplasm | - | - | -
PGPP181pp: Phosphatidylglycerol phosphate phosphatase (periplasm, n-C18:1) | H2O + Phosphatidylglycerophosphate (dioctadec-11-enoyl, n-C18:1) → Phosphatidylglycerol (dioctadec-11-enoyl, n-C18:1) + Phosphate | periplasm | 3.1.3.27 | - | -
PLIPA1G181pp: Phospholipase A1 (phosphatidylglycerol, n-C18:1) (periplasm) | H2O + Phosphatidylglycerol (dioctadec-11-enoyl, n-C18:1) → 2-Acyl-sn-glycero-3-phosphoglycerol (n-C18:1) + H+ + Octadecenoate (n-C18:1) | periplasm | - | - | -
PLIPA1E120pp: Phospholipase A1 (phosphatidylethanolamine, n-C12:0) (periplasm) | H2O + Phosphatidylethanolamine (didodecanoyl, n-C12:0) → 2-Acyl-sn-glycero-3-phosphoethanolamine (n-C12:0) + Dodecanoate (n-C12:0) + H+ | periplasm | - | - | -
PLIPA1E140pp: Phospholipase A1 (phosphatidylethanolamine, n-C14:0) (periplasm) | H2O + Phosphatidylethanolamine (ditetradecanoyl, n-C14:0) → 2-Acyl-sn-glycero-3-phosphoethanolamine (n-C14:0) + H+ + Tetradecanoate (n-C14:0) | periplasm | - | - | -
PLIPA1E141pp: Phospholipase A1 (phosphatidylethanolamine, n-C14:1) (periplasm) | H2O + Phosphatidylethanolamine (ditetradec-7-enoyl, n-C14:1) → 2-Acyl-sn-glycero-3-phosphoethanolamine (n-C14:1) + H+ + Tetradecenoate (n-C14:1) | periplasm | - | - | -
PLIPA1E160pp: Phospholipase A1 (phosphatidylethanolamine, n-C16:0) (periplasm) | H2O + Phosphatidylethanolamine (dihexadecanoyl, n-C16:0) → 2-Acyl-sn-glycero-3-phosphoethanolamine (n-C16:0) + H+ + Hexadecanoate (n-C16:0) | periplasm | 3.1.1.32 | - | -
PLIPA1E180pp: Phospholipase A1 (phosphatidylethanolamine, n-C18:0) (periplasm) | H2O + Phosphatidylethanolamine (dioctadecanoyl, n-C18:0) → 2-Acyl-sn-glycero-3-phosphoethanolamine (n-C18:0) + H+ + Octadecanoate (n-C18:0) | periplasm | 3.1.1.32 | - | -
PLIPA1E181pp: Phospholipase A1 (phosphatidylethanolamine, n-C18:1) (periplasm) | H2O + Phosphatidylethanolamine (dioctadec-11-enoyl, n-C18:1) → 2-Acyl-sn-glycero-3-phosphoethanolamine (n-C18:1) + H+ + Octadecenoate (n-C18:1) | periplasm | - | - | -